UDP-N-acetyl-alpha-D-glucosamine biosynthesis in Companilactobacillus alimentarius DSM 20249

Class: Nucleotide-sugar biosynthesis. Proteins placed by automatic annotation (unreviewed entries).

Sub-pathway: UDP-N-acetyl-alpha-D-glucosamine from N-acetyl-alpha-D-glucosamine 1-phosphate
Step 1 of 1: UDP-N-acetylglucosamine diphosphorylase (EC 2.7.7.23); glucosamine-1-phosphate N-acetyltransferase (EC 2.3.1.157). Genes: glmU (LA20249_06320, A0A2K9HNL2)
  N-acetyl-alpha-D-glucosamine 1-phosphate + UTP + H(+) = UDP-N-acetyl-alpha-D-glucosamine + diphosphate [RHEA:13509]
  alpha-D-glucosamine 1-phosphate + acetyl-CoA = N-acetyl-alpha-D-glucosamine 1-phosphate + CoA + H(+) [RHEA:13725]
